Organism: Eucalyptus grandis
Source: MapMan bin assignment (PLAZA 5.0)

Core components (8):
- Eucgr.E00322
- LOC104416204 (cytochrome c oxidase subunit 6b-1)
- LOC104418406 (cytochrome c oxidase subunit 6a, mitochondrial)
- LOC104422625 (putative cytochrome c oxidase subunit 5C-4)
- LOC104423154 (cytochrome c oxidase subunit 5b-2, mitochondrial)
- LOC104426822 (cytochrome c oxidase subunit 5C-2)
- LOC104436001 (cytochrome c oxidase subunit 6b-2)
- LOC104449471 (cytochrome c oxidase subunit 5b-1, mitochondrial)

Accessory assembly components (13):
LOC104422191, LOC104421785, Eucgr.B00986, LOC104449905, LOC104421922, LOC104415806, Eucgr.E00060, LOC104443991, LOC104444511, LOC104449086, LOC120294896, LOC104443367, LOC104422347

MapMan bin: Cellular respiration > oxidative phosphorylation > cytochrome c oxidase complex
Identifier: 2.4.5
Parent bin: Cellular respiration > oxidative phosphorylation
Child terms with annotated genes: Cellular respiration > oxidative phosphorylation > cytochrome c oxidase complex > core components (8); Cellular respiration > oxidative phosphorylation > cytochrome c oxidase complex > accessory assembly components (13)
